Pathway: Pentose and glucuronate interconversions - Candidatus Sarcina troglodytae
KEGG pathway sarj00040
Organism: Candidatus Sarcina troglodytae (Prokaryotes > Bacteria > Clostridia > Sarcina)
Genes are placed on KEGG's reference pathway by orthology. The organism may not use every step.
Class: Metabolism > Carbohydrate metabolism

Galacturonate degradation, bacteria, galacturonate => pyruvate + glyceraldehyde-3P (module M00631, complete in this genome)
Step 1: D-Galacturonate <=> D-Tagaturonate (R01983, EC 5.3.1.12). Catalysed by glucuronate isomerase: uxaC (HH195_09310).
Step 2: D-Tagaturonate => D-Altronate. D-Altronate + NAD+ <=> D-Tagaturonate + NADH + H+ (R02555, EC 1.1.1.58). Catalysed by tagaturonate reductase: HH195_09320.
Step 3: D-Altronate => 2-Dehydro-3-deoxy-D-gluconate. D-Altronate <=> 2-Dehydro-3-deoxy-D-gluconate + H2O (R01540, EC 4.2.1.7). Catalysed by altronate hydrolase: HH195_09315; altronate dehydratase small subunit: HH195_11815; altronate dehydratase large subunit: HH195_11820.
Step 4: 2-Dehydro-3-deoxy-D-gluconate <=> 2-Dehydro-3-deoxy-6-phospho-D-gluconate. ATP + 2-Dehydro-3-deoxy-D-gluconate <=> ADP + 2-Dehydro-3-deoxy-6-phospho-D-gluconate (R01541, EC 2.7.1.45). Catalysed by 2-dehydro-3-deoxygluconokinase: HH195_09295.
Step 5: 2-Dehydro-3-deoxy-6-phospho-D-gluconate <=> Pyruvate + D-Glyceraldehyde 3-phosphate. 2-Dehydro-3-deoxy-6-phospho-D-gluconate <=> D-Glyceraldehyde 3-phosphate + Pyruvate (R05605, EC 4.1.2.14). Catalysed by 2-dehydro-3-deoxyphosphogluconate aldolase / (4S)-4-hydroxy-2-oxoglutarate aldolase: HH195_09300.

Further reactions
UDP-glucose <=> UDP-glucuronate. UDP-glucose + H2O + 2 NAD+ <=> UDP-glucuronate + 2 NADH + 2 H+ (R00286, EC 1.1.1.22). Catalysed by UDPglucose 6-dehydrogenase: HH195_01980.
D-Glucose 1-phosphate => UDP-glucose. UTP + D-Glucose 1-phosphate <=> Diphosphate + UDP-glucose (R00289, EC 2.7.7.9). Catalysed by UTP--glucose-1-phosphate uridylyltransferase: galU (HH195_02065), galU (HH195_02125).
D-Glucuronate <=> D-Fructuronate (R01482, EC 5.3.1.12). Catalysed by glucuronate isomerase: uxaC.
D-Mannonate <=> 2-Dehydro-3-deoxy-D-gluconate. D-Mannonate <=> 2-Dehydro-3-deoxy-D-gluconate + H2O (R05606, EC 4.2.1.8). Catalysed by mannonate dehydratase: uxuA (HH195_00955).
L-Xylulose <=> L-Xylulose 1-phosphate. ATP + L-Xylulose <=> ADP + L-Xylulose 1-phosphate (R01902, EC 2.7.1.5). Catalysed by rhamnulokinase: rhaB (HH195_03140).
L-Xylulose 1-phosphate <=> Glycerone phosphate + Glycolaldehyde (R01785, EC 4.1.2.19). Catalysed by rhamnulose-1-phosphate aldolase: rhaD (HH195_03150).
D-Ribulose 5-phosphate <=> D-Xylulose 5-phosphate (R01529, EC 5.1.3.1). Catalysed by ribulose-phosphate 3-epimerase: rpe (HH195_06970).
L-Ribulose 5-phosphate <=> L-Xylulose 5-phosphate (R03244, EC 5.1.3.22). Catalysed by L-ribulose-5-phosphate 3-epimerase: HH195_01610.
L-Ribulose 5-phosphate <=> D-Xylulose 5-phosphate (R05850, EC 5.1.3.4). Catalysed by L-ribulose-5-phosphate 4-epimerase: araD (HH195_01605).

Modules complete in this genome
Galacturonate degradation, bacteria, galacturonate => pyruvate + glyceraldehyde-3P (M00631)
